A KEGG organism pathway
Organism: Corallococcus exiguus (Prokaryotes > Bacteria > Myxococcota > Corallococcus)
The steps and any description are KEGG's general ones. This genome's genes are matched to them by orthology.

[Reaction sequence 1 (genes listed for only part of it)]
(1) GTP => 2,5-Diamino-6-(5-phospho-D-ribosylamino)pyrimidin-4(3H)-one. GTP + 4 H2O <=> Formate + 2,5-Diamino-6-(5-phospho-D-ribosylamino)pyrimidin-4(3H)-one + 2 Orthophosphate (R00425, EC 3.5.4.25). Catalysed by 3,4-dihydroxy 2-butanone 4-phosphate synthase / GTP cyclohydrolase II: ribA (ACN6A2_36365), ribB (ACN6A2_41005).
(2) 2,5-Diamino-6-(5-phospho-D-ribosylamino)pyrimidin-4(3H)-one => 5-Amino-6-(5'-phosphoribosylamino)uracil. 2,5-Diamino-6-(5-phospho-D-ribosylamino)pyrimidin-4(3H)-one + H2O <=> 5-Amino-6-(5'-phosphoribosylamino)uracil + Ammonia (R03459, EC 3.5.4.26). Catalysed by diaminohydroxyphosphoribosylaminopyrimidine deaminase / 5-amino-6-(5-phosphoribosylamino)uracil reductase: ribD (ACN6A2_03535).
(3) 5-Amino-6-(5'-phosphoribosylamino)uracil => 5-Amino-6-(5'-phospho-D-ribitylamino)uracil. 5-Amino-6-(5'-phospho-D-ribitylamino)uracil + NADP+ <=> 5-Amino-6-(5'-phosphoribosylamino)uracil + NADPH + H+ (R03458, EC 1.1.1.193). Catalysed by diaminohydroxyphosphoribosylaminopyrimidine deaminase / 5-amino-6-(5-phosphoribosylamino)uracil reductase: ribD.
(4) 5-Amino-6-(5'-phospho-D-ribitylamino)uracil => 5-Amino-6-(1-D-ribitylamino)uracil. Reaction R07280. No gene is listed for this step.
(5) New starting compound: D-Ribulose 5-phosphate => L-3,4-Dihydroxybutan-2-one 4-phosphate. D-Ribulose 5-phosphate <=> L-3,4-Dihydroxybutan-2-one 4-phosphate + Formate (R07281, EC 4.1.99.12). Catalysed by 3,4-dihydroxy 2-butanone 4-phosphate synthase / GTP cyclohydrolase II: ribA, ribB.
(6) 5-Amino-6-(1-D-ribitylamino)uracil + L-3,4-Dihydroxybutan-2-one 4-phosphate => 6,7-Dimethyl-8-(D-ribityl)lumazine. 5-Amino-6-(1-D-ribitylamino)uracil + L-3,4-Dihydroxybutan-2-one 4-phosphate <=> 6,7-Dimethyl-8-(D-ribityl)lumazine + 2 H2O + Orthophosphate (R04457, EC 2.5.1.78). Catalysed by 6,7-dimethyl-8-ribityllumazine synthase: ribE (ACN6A2_03525).
(7) 6,7-Dimethyl-8-(D-ribityl)lumazine => Riboflavin. 2 6,7-Dimethyl-8-(D-ribityl)lumazine <=> Riboflavin + 5-Amino-6-(1-D-ribitylamino)uracil (R00066, EC 2.5.1.9). Catalysed by riboflavin synthase: ACN6A2_03530.
(8) Riboflavin => FMN. ATP + Riboflavin <=> ADP + FMN (R00549, EC 2.7.1.26). Catalysed by riboflavin kinase / FMN adenylyltransferase: ACN6A2_26760.
(9) FMN => FAD. ATP + FMN <=> Diphosphate + FAD (R00161, EC 2.7.7.2). Catalysed by riboflavin kinase / FMN adenylyltransferase: ACN6A2_26760.

[Further reactions]
Dimethylallyl diphosphate => Dimethylallyl phosphate. Dimethylallyl diphosphate + H2O <=> Dimethylallyl phosphate + Orthophosphate (R12896, EC 3.6.1.-). Catalysed by ADP-ribose diphosphatase: ACN6A2_31655.

This pathway is Riboflavin metabolism - Corallococcus exiguus.
KEGG pathway cexi00740
Class: Metabolism > Metabolism of cofactors and vitamins
